DTDP-L-rhamnose biosynthesis in Paraburkholderia piptadeniae

Class: Carbohydrate biosynthesis. Proteins placed by automatic annotation (unreviewed entries).

Member: dTDP-4-dehydrorhamnose 3,5-epimerase (EC 5.1.3.13). Genes: rmlC (BN2476_750065, A0A1N7SS02)
  dTDP-4-dehydro-6-deoxy-alpha-D-glucose = dTDP-4-dehydro-beta-L-rhamnose [RHEA:16969]
Member: dTDP-4-dehydrorhamnose reductase (EC 1.1.1.133). Genes: rmlD (BN2476_750066, A0A1N7SRR2), BN2476_1220006 (A0A1N7SVQ7)
  dTDP-beta-L-rhamnose + NADP(+) = dTDP-4-dehydro-beta-L-rhamnose + NADPH + H(+) [RHEA:21796]
